Organism: Clavibacter michiganensis sub sepedonicus ATCC 33113, genome GCF_000069225.1 (Actinomycetota); 3 of 3 orthologous groups of one pathway present.

- LipA, Lipoate synthase (COG0320; EC 2.8.1.8): CMS_RS09345 (WP_012299221.1, 329 aa)
- LipB, Lipoate-protein ligase B (COG0321; EC 2.3.1.181): CMS_RS09340 (WP_012299220.1, 232 aa)
- LplA, Lipoate-protein ligase A (COG0095; EC 6.3.1.20): CMS_RS02080 (WP_012297876.1, 349 aa)

Pathway or system: Lipoate biosynthesis.
